GDP-L-fucose biosynthesis via de novo pathway in Candidatus Francisella endociliophora

Class: Nucleotide-sugar biosynthesis. Proteins placed by automatic annotation (unreviewed entries).

Sub-pathway: GDP-L-fucose from GDP-alpha-D-mannose
Step 2 of 2: GDP-L-fucose synthase (EC 1.1.1.271). Genes: fcl (LO80_08555, A0A097ER13)
  GDP-beta-L-fucose + NADP(+) = GDP-4-dehydro-alpha-D-rhamnose + NADPH + H(+) [RHEA:18885]
